Organism: Durio zibethinus
Source: MapMan bin assignment (PLAZA 5.0)

Phosphoribosyldiphosphate 5-amidotransferase (2):
Duzib052G0360, Duzib248G0188

Adenylosuccinate synthase (2):
Duzib093G1867, Duzib128G1375

Glycinamide synthetase (2):
Duzib052G0127, Duzib132G0946

Glycinamide transformylase (2):
Duzib160G0783, Duzib235G1331

Formylglycinamidine synthase (1):
Duzib093G0913

Aminoimidazole synthase (1):
Duzib138G0641

Aminoimidazole carboxylase (1):
Duzib128G1665

N-succinyl 5-aminoimidazole-4-carboxamide synthase (2):
Duzib093G1902, Duzib106G0787

Adenylosuccinate lyase (1):
Duzib114G0739

Bifunctional 5-aminoimidazole-4-carboxamide transformylase and IMP cyclohydrolase (2):
Duzib132G1085, Duzib248G1352

MapMan bin: Nucleotide metabolism > purines > ribonucleotide (RN) anabolism
Identifier: 6.1.1
Parent bin: Nucleotide metabolism > purines
Child terms with annotated genes: Nucleotide metabolism > purines > ribonucleotide (RN) anabolism > phosphoribosyldiphosphate 5-amidotransferase (2); Nucleotide metabolism > purines > ribonucleotide (RN) anabolism > adenylosuccinate synthase (2); Nucleotide metabolism > purines > ribonucleotide (RN) anabolism > glycinamide RN synthetase (GARS) (2); Nucleotide metabolism > purines > ribonucleotide (RN) anabolism > glycinamide RN transformylase (2); Nucleotide metabolism > purines > ribonucleotide (RN) anabolism > formylglycinamidine RN synthase (1); Nucleotide metabolism > purines > ribonucleotide (RN) anabolism > aminoimidazole RN synthase (1); Nucleotide metabolism > purines > ribonucleotide (RN) anabolism > aminoimidazole RN carboxylase (1); Nucleotide metabolism > purines > ribonucleotide (RN) anabolism > N-succinyl 5-aminoimidazole-4-carboxamide RN synthase (2); Nucleotide metabolism > purines > ribonucleotide (RN) anabolism > adenylosuccinate lyase (1); Nucleotide metabolism > purines > ribonucleotide (RN) anabolism > bifunctional 5-aminoimidazole-4-carboxamide RN transformylase and IMP cyclohydrolase (2)
